Organism: Trypanosoma rangeli. Proteins placed by automatic annotation (unreviewed entries).

Sub-pathway: succinate from succinyl-CoA (ligase route)
Step 1 of 1: succinate--CoA ligase (ADP-forming) (EC 6.2.1.5). Genes: TraAM80_00187 (A0A3R7N4H2), TraAM80_03919 (A0A422NLY2)
  succinate + ATP + CoA = succinyl-CoA + ADP + phosphate [RHEA:17661]

Sub-pathway: fumarate from succinate (eukaryal route)
Step 1 of 1: succinate dehydrogenase (EC 1.3.5.1). Genes: TraAM80_06848 (A0A3R7K4Y6)
  a quinone + succinate = fumarate + a quinol [RHEA:40523]

Pathway: tricarboxylic acid cycle (carbohydrate metabolism) in Trypanosoma rangeli.
